(R)-pantothenate biosynthesis in Agrilactobacillus composti DSM 18527 = JCM 14202

Class: Cofactor biosynthesis. Proteins placed by automatic annotation (unreviewed entries).

Sub-pathway: (R)-pantoate from 3-methyl-2-oxobutanoate
Step 2 of 2: 2-dehydropantoate 2-reductase (EC 1.1.1.169). Genes: FC83_GL001228 (A0A0R1XY79)
  (R)-pantoate + NADP(+) = 2-dehydropantoate + NADPH + H(+) [RHEA:16233]
